Tryptophan metabolism - Nocardia sputorum
KEGG pathway nspu00380
Organism: Nocardia sputorum (Prokaryotes > Bacteria > Actinomycetota > Nocardia)
The steps and any description are KEGG's general ones. This genome's genes are matched to them by orthology.
Class: Metabolism > Amino acid metabolism

Reactions
  3-Hydroxyanthranilate => Cinnavalininate. 2 3-Hydroxyanthranilate + 4 Oxygen <=> Cinnavalininate + 2 Superoxide + 2 Hydrogen peroxide + 2 H+ (R02670, EC 1.11.1.21, 1.11.1.6). Catalysed by catalase: IFM12276_67340; catalase-peroxidase: katG2 (IFM12276_29600).
  Indole-3-acetaldehyde => Indole-3-acetate. Indole-3-acetaldehyde + NAD+ + H2O <=> Indole-3-acetate + NADH + H+ (R02678, EC 1.2.1.3). Catalysed by aldehyde dehydrogenase (NAD+): IFM12276_35540, IFM12276_61290.
  (Indol-3-yl)acetamide => Indole-3-acetate. (Indol-3-yl)acetamide + H2O <=> Indole-3-acetate + Ammonia (R03096, EC 3.5.1.4). Catalysed by amidase: amiB2_1 (IFM12276_00760), amiB2_2 (IFM12276_35660), amiB2_3 (IFM12276_39090), IFM12276_47490, amiE_2 (IFM12276_47510), IFM12276_50840.
  3-Hydroxykynurenamine => 4,8-Dihydroxyquinoline. 3-Hydroxykynurenamine + Oxygen <=> 4,8-Dihydroxyquinoline + Ammonia + Hydrogen peroxide (R04907, EC 1.4.3.4). Catalysed by monoamine oxidase: IFM12276_12180, aofH (IFM12276_33580), IFM12276_50900.
  2-Oxoadipate => Glutaryl-CoA. 2-Oxoadipate + CoA + NAD+ <=> Glutaryl-CoA + CO2 + NADH + H+ (R01933, EC 1.2.1.-). Catalysed by dihydrolipoyl dehydrogenase: IFM12276_29780, IFM12276_58840.
  Glutaryl-CoA => Crotonoyl-CoA. Glutaryl-CoA + Electron-transferring flavoprotein <=> Crotonoyl-CoA + Reduced electron-transferring flavoprotein + CO2 (R02488, EC 1.3.8.6). Catalysed by glutaryl-CoA dehydrogenase: IFM12276_06850.
  Crotonoyl-CoA => (S)-3-Hydroxybutanoyl-CoA. (S)-3-Hydroxybutanoyl-CoA <=> Crotonoyl-CoA + H2O (R03026, EC 4.2.1.17). Catalysed by enoyl-CoA hydratase: paaG_4 (IFM12276_13150), IFM12276_18220, paaG_5 (IFM12276_29650), echA14 (IFM12276_30740), IFM12276_52120; 3-hydroxyacyl-CoA dehydrogenase / enoyl-CoA hydratase / 3-hydroxybutyryl-CoA epimerase: IFM12276_66880.
  (S)-3-Hydroxybutanoyl-CoA => Acetoacetyl-CoA. (S)-3-Hydroxybutanoyl-CoA + NAD+ <=> Acetoacetyl-CoA + NADH + H+ (R01975, EC 1.1.1.35). Catalysed by 3-hydroxyacyl-CoA dehydrogenase / enoyl-CoA hydratase / 3-hydroxybutyryl-CoA epimerase: IFM12276_66880.
  Acetoacetyl-CoA => Acetyl-CoA. 2 Acetyl-CoA <=> CoA + Acetoacetyl-CoA (R00238, EC 2.3.1.9). Catalysed by acetyl-CoA C-acetyltransferase: ltp3 (IFM12276_02140), fadA3 (IFM12276_06790), atoB (IFM12276_34680), IFM12276_35710, IFM12276_51650, IFM12276_60950, fadA2 (IFM12276_61070), IFM12276_66870.
  5-Hydroxykynurenamine => 4,6-Dihydroxyquinoline. 5-Hydroxykynurenamine + H2O + Oxygen <=> 4,6-Dihydroxyquinoline + Ammonia + Hydrogen peroxide + H2O (R04908, EC 1.4.3.4). Catalysed by monoamine oxidase: IFM12276_12180, aofH, IFM12276_50900.
  Serotonin => 5-Hydroxyindoleacetaldehyde. Serotonin + H2O + Oxygen <=> 5-Hydroxyindoleacetaldehyde + Ammonia + Hydrogen peroxide (R02908, EC 1.4.3.4). Catalysed by monoamine oxidase: IFM12276_12180, aofH, IFM12276_50900.
  5-Hydroxyindoleacetaldehyde => 5-Hydroxyindoleacetate. 5-Hydroxyindoleacetaldehyde + NAD+ + H2O <=> 5-Hydroxyindoleacetate + H+ + NADH (R04903, EC 1.2.1.3). Catalysed by aldehyde dehydrogenase (NAD+): IFM12276_35540, IFM12276_61290.
  Tryptamine => Indole-3-acetaldehyde. Tryptamine + H2O + Oxygen <=> Indole-3-acetaldehyde + Ammonia + Hydrogen peroxide (R02173, EC 1.4.3.4). Catalysed by monoamine oxidase: IFM12276_12180, aofH, IFM12276_50900.
